Organism: Populus trichocarpa
Source: MapMan bin assignment (PLAZA 5.0)

Genes assigned to this bin (4):
- LOC112325834 (calcium uptake protein, mitochondrial)
- LOC7458391 (calcium uptake protein, mitochondrial)
- Potri.018G118089
- Potri.018G118116

MapMan bin: Solute transport > channels > MCU calcium uniporter complex > regulator component MICU
Identifier: 24.3.15.2
Parent bin: Solute transport > channels > MCU calcium uniporter complex
